Heparin biosynthesis in Calidris pygmaea

Class: Glycan metabolism. Proteins placed by automatic annotation (unreviewed entries).

Member: heparosan-N-sulfate-glucuronate 5-epimerase (EC 5.1.3.17). Genes: ENSCPGG00000005720.1 (A0A8C3PKB3)
  [heparosan-N-sulfate](n) = [heparan-N-sulfate](n) [RHEA:20197]
Member: [heparan sulfate]-glucosamine N-sulfotransferase (EC 2.8.2.8). Genes: ENSCPGG00000016444.1 (A0A8C3PSG7)
  alpha-D-glucosaminyl-[heparan sulfate](n) + 3'-phosphoadenylyl sulfate = N-sulfo-alpha-D-glucosaminyl-[heparan sulfate](n) + adenosine 3',5'-bisphosphate + 2 H(+) [RHEA:21980]
Other members. Genes: ENSCPGG00000016088.1 (A0A8C3KHN7), ENSCPGG00000017020.1 (A0A8C3KN16), ENSCPGG00000017034.1 (A0A8C3PSK3)
